Organism: Candidatus Methylopumilus turicensis. Proteins placed by automatic annotation (unreviewed entries).

Sub-pathway: IMP from 5-formamido-1-(5-phospho-D-ribosyl)imidazole-4-carboxamide
Step 1 of 1: IMP cyclohydrolase (EC 3.5.4.10); phosphoribosylaminoimidazolecarboxamide formyltransferase (EC 2.1.2.3). Genes: purH (BN1209_0289, A0A0B7ISU8)
  IMP + H2O = 5-formamido-1-(5-phospho-D-ribosyl)imidazole-4-carboxamide [RHEA:18445]
  (6R)-10-formyltetrahydrofolate + 5-amino-1-(5-phospho-beta-D-ribosyl)imidazole-4-carboxamide = 5-formamido-1-(5-phospho-D-ribosyl)imidazole-4-carboxamide + (6S)-5,6,7,8-tetrahydrofolate [RHEA:22192]

Sub-pathway: N(1)-(5-phospho-D-ribosyl)glycinamide from 5-phospho-alpha-D-ribose 1-diphosphate
Step 1 of 2: amidophosphoribosyltransferase (EC 2.4.2.14). Genes: purF (BN1209_0980, A0A0B7IZT5)
  5-phospho-beta-D-ribosylamine + L-glutamate + diphosphate = 5-phospho-alpha-D-ribose 1-diphosphate + L-glutamine + H2O [RHEA:14905]
Step 2 of 2: phosphoribosylamine--glycine ligase (EC 6.3.4.13). Genes: purD (BN1209_0288, A0A0B7IW77)
  5-phospho-beta-D-ribosylamine + glycine + ATP = N(1)-(5-phospho-beta-D-ribosyl)glycinamide + ADP + phosphate + H(+) [RHEA:17453]

Sub-pathway: N(2)-formyl-N(1)-(5-phospho-D-ribosyl)glycinamide from N(1)-(5-phospho-D-ribosyl)glycinamide (formate route)
Step 1 of 1: phosphoribosylglycinamide formyltransferase 2 (EC 6.3.1.21). Genes: purT (BN1209_0732, A0A0B7IU08)
  N(1)-(5-phospho-beta-D-ribosyl)glycinamide + formate + ATP = N(2)-formyl-N(1)-(5-phospho-beta-D-ribosyl)glycinamide + ADP + phosphate + H(+) [RHEA:24829]

Sub-pathway: 5-amino-1-(5-phospho-D-ribosyl)imidazole from N(2)-formyl-N(1)-(5-phospho-D-ribosyl)glycinamide
Step 1 of 2: phosphoribosylformylglycinamidine synthase (EC 6.3.5.3). Genes: purL (BN1209_0600, A0A0B7ITU9)
  N(2)-formyl-N(1)-(5-phospho-beta-D-ribosyl)glycinamide + L-glutamine + ATP + H2O = 2-formamido-N(1)-(5-O-phospho-beta-D-ribosyl)acetamidine + L-glutamate + ADP + phosphate + H(+) [RHEA:17129]
Step 2 of 2: phosphoribosylformylglycinamidine cyclo-ligase (EC 6.3.3.1). Genes: purM (BN1209_0156, A0A0B7IXJ2)
  2-formamido-N(1)-(5-O-phospho-beta-D-ribosyl)acetamidine + ATP = 5-amino-1-(5-phospho-beta-D-ribosyl)imidazole + ADP + phosphate + H(+) [RHEA:23032]

Sub-pathway: 5-amino-1-(5-phospho-D-ribosyl)imidazole-4-carboxylate from 5-amino-1-(5-phospho-D-ribosyl)imidazole (N5-CAIR route)
Step 1 of 2: 5-(carboxyamino)imidazole ribonucleotide synthase (EC 6.3.4.18). Genes: purK (BN1209_1486, A0A0B7J191)
  5-amino-1-(5-phospho-beta-D-ribosyl)imidazole + hydrogencarbonate + ATP = 5-carboxyamino-1-(5-phospho-D-ribosyl)imidazole + ADP + phosphate + 2 H(+) [RHEA:19317]
Step 2 of 2: 5-(carboxyamino)imidazole ribonucleotide mutase (EC 5.4.99.18). Genes: purE (BN1209_1487, A0A0B7J1J4)
  5-carboxyamino-1-(5-phospho-D-ribosyl)imidazole + H(+) = 5-amino-1-(5-phospho-D-ribosyl)imidazole-4-carboxylate [RHEA:13193]

Sub-pathway: 5-amino-1-(5-phospho-D-ribosyl)imidazole-4-carboxamide from 5-amino-1-(5-phospho-D-ribosyl)imidazole-4-carboxylate
Step 1 of 2: phosphoribosylaminoimidazolesuccinocarboxamide synthase (EC 6.3.2.6). Genes: purC (BN1209_1509, A0A0B7IWE1)
  5-amino-1-(5-phospho-D-ribosyl)imidazole-4-carboxylate + L-aspartate + ATP = (2S)-2-[5-amino-1-(5-phospho-beta-D-ribosyl)imidazole-4-carboxamido]succinate + ADP + phosphate + 2 H(+) [RHEA:22628]
Step 2 of 2: adenylosuccinate lyase (EC 4.3.2.2). Genes: purB (BN1209_1051, A0A0B7J006)
  (2S)-2-[5-amino-1-(5-phospho-beta-D-ribosyl)imidazole-4-carboxamido]succinate = 5-amino-1-(5-phospho-beta-D-ribosyl)imidazole-4-carboxamide + fumarate [RHEA:23920]
  N(6)-(1,2-dicarboxyethyl)-AMP = fumarate + AMP [RHEA:16853]

Sub-pathway: formate from 10-formyl-5,6,7,8-tetrahydrofolate
Step 1 of 1: formyltetrahydrofolate deformylase (EC 3.5.1.10). Genes: purU (BN1209_1687, A0A0B7J1W4)
  (6R)-10-formyltetrahydrofolate + H2O = (6S)-5,6,7,8-tetrahydrofolate + formate + H(+) [RHEA:19833]

Pathway: IMP biosynthesis via de novo pathway (purine metabolism) in Candidatus Methylopumilus turicensis.
